# SDK1
Organism: Homo sapiens
Evidence: text mining, prediction, high-throughput screens or automatic expansion of pathway diagrams; not curated as such by hand
Identifier: Q7Z5N4
Protein name: Protein sidekick-1

Text-mined or predicted regulation:
- Transcription factors without a cited paper, each regulates transcription of SDK1: AHR, ARNT, ASCL1, BACH1, BMAL1, CLOCK, ESRRA, FOXA2, HIF1A, HSF1, MAFB, MAFG, MAFK, MYC, MYOD1, NCOA2, NCOA3, NME2, NR2F1, NR3C1, PAX8, PDX1, POU2F2, POU4F2, POU5F1, SETDB1, SIX2, SNAI2, SOX11, STAT3, TEAD1, TP63, XBP1, ZNF143 [ReMap, DoRothEA confidence D]; CEBPA, E2F1, E2F4, EGR1, ESR1, ETS1, FOXA1, FOXP1, GATA2, GATA3, HNF4A, PRDM14, RUNX1, STAT1, TAL1, ZNF263 [PAZAR, DoRothEA confidence D]; CTCF, FOS, MITF, SOX2, TFAP2C, TP53 [PAZAR, ReMap, DoRothEA confidence B]